Organism: Erigeron canadensis
Source: MapMan bin assignment (PLAZA 5.0)

Subfamily ABCB transporter (35):
ECA232G0015, ECA232G1914, ECA232G3091, ECA232G3845, ECA232G4121, ECA232G4238, ECA232G4511, ECA233G0466, ECA233G1111, ECA233G1375, ECA233G4008, ECA233G5842, ECA236G1475, ECA236G2683, ECA238G0513, ECA238G1129, ECA238G1368, ECA238G1581, ECA238G2224, ECA238G2887, ECA238G4160, ECA238G4220, ECA240G0939, ECA240G3375, ECA246G3884,
ECA247G1558, ECA247G1604, ECA247G1694, ECA247G3422, ECA247G3429, ECA247G3641, ECA248G0232, ECA248G2583, ECA248G3519, ECA248G3626

Subfamily ABCC transporter (20):
ECA232G2228, ECA233G1741, ECA236G1584, ECA236G4662, ECA238G1937, ECA238G4023, ECA240G0096, ECA240G0121, ECA240G0863, ECA240G1017, ECA246G3049, ECA247G1483, ECA247G2552, ECA247G2825, ECA247G2827, ECA247G2933, ECA248G0245, ECA248G0324, ECA248G1156, ECA248G2602

Subfamily ABCD transporter (4):
ECA232G0034, ECA233G2957, ECA233G3468, ECA236G1665

MapMan bin: Solute transport > primary active transport > ABC superfamily > ABC1 family
Identifier: 24.1.3.1
Parent bin: Solute transport > primary active transport > ABC superfamily
Child terms with annotated genes: Solute transport > primary active transport > ABC superfamily > ABC1 family > subfamily ABCB transporter (35); Solute transport > primary active transport > ABC superfamily > ABC1 family > subfamily ABCC transporter (20); Solute transport > primary active transport > ABC superfamily > ABC1 family > subfamily ABCD transporter (4)
